A KEGG organism pathway
Organism: Filimonas lacunae (Prokaryotes > Bacteria > Bacteroidota > Filimonas)
Derived from the reference map by orthology, which does not show that the pathway is active here.

[Reactions]
2-Hydroxymuconate <=> gamma-Oxalocrotonate (R03966, EC 5.3.2.6). Catalysed by 4-oxalocrotonate tautomerase: FLA_3353.
3-Oxoadipyl-CoA => Succinyl-CoA + Acetyl-CoA. Succinyl-CoA + Acetyl-CoA <=> CoA + 3-Oxoadipyl-CoA (R00829, EC 2.3.1.16). Catalysed by acetyl-CoA acyltransferase: FLA_6166.
2-Carboxy-2,5-dihydro-5-oxofuran-2-acetate <=> 2-Oxo-2,3-dihydrofuran-5-acetate. 2-Carboxy-2,5-dihydro-5-oxofuran-2-acetate <=> 2-Oxo-2,3-dihydrofuran-5-acetate + CO2 (R03470, EC 4.1.1.44). Catalysed by 4-carboxymuconolactone decarboxylase: FLA_1351, FLA_3405.
3-Hydroxypimeloyl-CoA => 3-Oxopimeloyl-CoA. 3-Hydroxypimeloyl-CoA + NAD+ <=> 3-Oxopimeloyl-CoA + NADH + H+ (R05305, EC 1.1.1.35). Catalysed by 3-hydroxyacyl-CoA dehydrogenase: FLA_4892.
3-Oxopimeloyl-CoA => Glutaryl-CoA. 3-Oxopimeloyl-CoA + CoA <=> Glutaryl-CoA + Acetyl-CoA (R05586, EC 2.3.1.16). Catalysed by acetyl-CoA acyltransferase: FLA_6166.
Glutaryl-CoA => Crotonoyl-CoA. Glutaryl-CoA + Electron-transferring flavoprotein <=> Crotonoyl-CoA + Reduced electron-transferring flavoprotein + CO2 (R02488, EC 1.3.8.6). Catalysed by glutaryl-CoA dehydrogenase: FLA_3846, FLA_4431.
(S)-3-Hydroxybutanoyl-CoA => Acetoacetyl-CoA. (S)-3-Hydroxybutanoyl-CoA + NADP+ <=> Acetoacetyl-CoA + NADPH + H+ (R01976, EC 1.1.1.157). Catalysed by 3-hydroxybutyryl-CoA dehydrogenase: FLA_5974, FLA_5253, FLA_4435.
Acetoacetyl-CoA => Acetyl-CoA. 2 Acetyl-CoA <=> CoA + Acetoacetyl-CoA (R00238, EC 2.3.1.16, 2.3.1.9). Catalysed by acetyl-CoA C-acetyltransferase: FLA_1771; acetyl-CoA acyltransferase: FLA_6166.

Name of this pathway: Benzoate degradation - Filimonas lacunae
KEGG pathway fln00362
Class: Metabolism > Xenobiotics biodegradation and metabolism
